Mitsuaria_sp__H24L5A_SEED_model (LuisSoares/MMinte), a genome-scale metabolic model of Mitsuaria sp. H24L5A: subsystems with one or two reactions
The model file names no subsystems; reactions are grouped by the subsystem or pathway that their identifiers have in BiGG, VMH, KEGG or MetaCyc, so a group may be only a fragment of its pathway.

Biosynthesis of siderophore group nonribosomal peptides
- H2O + Isochorismate -> Pyruvate + 2,3-Dihydroxy-2,3-dihydrobenzoate in the cytosol_0. Isochorismate pyruvate-hydrolase (EC 3.3.2.1), encoded by fig|557855.3.peg.1857.

Flavone and flavonol biosynthesis
- UDP-apiose + Cosmetin <-> UDP + Apiin in the cytosol_0. UDP apiose apigenin 7 O beta D glucoside 2 O beta D apiofuranosyltransferase (EC 2.4.2.25), encoded by fig|557855.3.peg.3236.
- S-Adenosyl-L-methionine + Apigenin <-> S-Adenosyl-homocysteine + H+ + Acacetin in the cytosol_0. S Adenosyl L methionine 5 7 4 trihydroxyflavone 4 O methyltransferase (EC 2.1.1.75), encoded by fig|557855.3.peg.596 or fig|557855.3.peg.2977.

Caprolactam degradation
- H+ + 6-Oxohexanoate <-> H2O + Cyclohexan-1,2-dione in the cytosol_0. cyclohexane 1 2 dione acylhydrolase decyclizing (EC 3.7.1.11), encoded by fig|557855.3.peg.4474 or fig|557855.3.peg.4248.
- H2O + O2 + Cyclohexanamine <-> NH3 + H2O2 + Cyclohexanone in the cytosol_0. Cyclohexylamine:oxygen oxidoreductase (deaminating) (EC 1.4.3.12), encoded by fig|557855.3.peg.3411.

superpathway of purines degradation in plants
- H2O + H+ + Guanosine <-> NH3 + Xanthosine in the cytosol_0. Guanosine aminohydrolase (EC 3.5.4.15), encoded by fig|557855.3.peg.2459.

glycerol-3-phosphate to cytochrome bo oxidase electron transfer
- Glycerol-3-phosphate + Ubiquinone-8 -> Glycerone-phosphate + Ubiquinol-8 in the cytosol_0. sn glycerol 3 phosphate ubiquinone 8 oxidoreductase (EC 1.1.5.3, 1.1.99.5), encoded by fig|557855.3.peg.1133.
- Glycerol-3-phosphate + 2-Demethylmenaquinone 8 -> Glycerone-phosphate + 2-Demethylmenaquinol 8 in the cytosol_0. anaerobic glycerol 3 phosphate dehydrogenase (EC 1.1.5.3, 1.1.99.5), encoded by fig|557855.3.peg.1133.

superpathway of (Kdo)2-lipid A biosynthesis
- D-Arabinose5-phosphate <-> D-Ribulose5-phosphate in the cytosol_0. D arabinose 5 phosphate aldose ketose isomerase (EC 5.3.1.13), encoded by fig|557855.3.peg.1580.

(aminomethyl)phosphonate degradation
- H2O + PPi -> 2 Phosphate + H+ in the cytosol_0. diphosphate phosphohydrolase (EC 3.6.1.1), encoded by fig|557855.3.peg.4525.

Chlorocyclohexane and chlorobenzene degradation
- cis-2-Chlorodienelactone <-> trans-2-Chlorodienelactone in the cytosol_0. cis 2 Chloro 4 carboxymethylenebut 2 en 1 4 olide cis trans isomerase (EC 5.2.1.10), encoded by fig|557855.3.peg.4283.

kievitone detoxification
- Kievitone hydrate <-> H2O + Kievitone in the cytosol_0. Kievitone-hydrate hydro-lyase (EC 4.2.1.95), encoded by fig|557855.3.peg.2078.

anaerobic aromatic compound degradation (Thauera aromatica)
- H2O + 6-Oxo-2-hydroxycyclohexane-1-carboxyl-CoA <-> H+ + 3-Hydroxypimelyl-CoA in the cytosol_0. rxn03872 (EC 3.1.2.-, 3.7.1.21), encoded by fig|557855.3.peg.3558.

iron reduction and absorption
- NAD + H+ + 2 Fe2+ <-> NADH + 2 fe3 in the cytosol_0. Fe2 NAD oxidoreductase (EC 1.16.1.7), encoded by fig|557855.3.peg.4452 or fig|557855.3.peg.368.

2-deoxy-D-glucose 6-phosphate degradation
- NAD + 2-Deoxy-D-gluconate <-> NADH + H+ + 3-Dehydro-2-deoxy-D-gluconate in the cytosol_0. 2-deoxy-D-gluconate 3-dehydrogenase (EC 1.1.1.125), encoded by fig|557855.3.peg.1579.

pyruvate fermentation to opines
- H2O + NAD + beta-Alanopine <-> NADH + Pyruvate + H+ + beta-Alanine in the cytosol_0. N D 1 carboxyethyl beta alanine NAD oxidoreductase beta alanine forming (EC 1.5.1.26), encoded by fig|557855.3.peg.5105.

Carbon fixation pathways in prokaryotes
- (3S)-Citryl-CoA <-> Acetyl-CoA + Oxaloacetate + H+ in the cytosol_0. 3S citryl CoA oxaloacetate lyase acetyl CoA forming (EC 4.1.3.34), encoded by fig|557855.3.peg.1225.
- Fumarate + FADH2 -> FAD + Succinate + H+ in the cytosol_0. Succinate:(acceptor) oxidoreductase (EC 1.3.99.1), encoded by fig|557855.3.peg.2105 or fig|557855.3.peg.2106 or (fig|557855.3.peg.2119 and unknown gene and fig|557855.3.peg.2118).

Flavonoid biosynthesis
- NADPH + 4 H+ + 3 Malonyl-CoA + 4-Coumaroyl-CoA <-> H2O + NADP + 4 CoA + 3 CO2 + Isoliquiritigenin in the cytosol_0. malonyl-CoA:4-coumaroyl-CoA malonyltransferase (cyclizing, reducing) (EC 1.3.1.-, 2.3.1.170, 2.3.1.74), encoded by fig|557855.3.peg.1590.

Sphingolipid metabolism
- H2O + Sphingomyelin <-> H+ + Ceramide + Phosphocholine in the cytosol_0. Sphingomyelin cholinephosphohydrolase (EC 3.1.4.12), encoded by fig|557855.3.peg.1705.
- Neu5Ac + Cerebroside <-> H2O + GM4 in the cytosol_0. Acylneuraminyl hydrolase (EC 3.2.1.18), encoded by fig|557855.3.peg.2527 or fig|557855.3.peg.609 or fig|557855.3.peg.2712 or fig|557855.3.peg.1776.

Phosphonate and phosphinate metabolism
- H2O + Phosphonoacetaldehyde -> Phosphate + H+ + Acetaldehyde in the cytosol_0. 2-Phosphonoacetaldehyde phosphonohydrolase (EC 3.11.1.1), encoded by fig|557855.3.peg.728.

fructan biosynthesis
- 2 Sucrose <-> D-Glucose + 1F-beta-D-Fructosylsucrose in the cytosol_0. sucrose sucrose 1 beta D fructosyltransferase (EC 2.4.1.99), encoded by fig|557855.3.peg.2399 or fig|557855.3.peg.3310.

citrate lyase activation
- ATP + Dephospho-CoA <-> Adenine + 2'-(5''-triphosphoribosyl)-3'-dephospho-CoA in the cytosol_0. ATP 3 dephospho CoA 5 triphosphoribosyltransferase (EC 2.4.2.52, 2.7.8.25), encoded by fig|557855.3.peg.2912 or fig|557855.3.peg.4586.

Clavulanic acid biosynthesis
- L-Arginine + Glyceraldehyde3-phosphate <-> Phosphate + H+ + L-N2-(2-Carboxyethyl)arginine in the cytosol_0. rxn03762 (EC 2.5.1.66), encoded by fig|557855.3.peg.2642.

Arachidonic acid metabolism
- 2 GSH + 15(S)-HPETE <-> H2O + Oxidized glutathione + 15(S)-HETE in the cytosol_0. Glutathione: 15-HPETE oxidoreductase (EC 1.11.1.9), encoded by fig|557855.3.peg.1949 or fig|557855.3.peg.961.
- 2 GSH + 5(S)-HPETE <-> H2O + Oxidized glutathione + 5-HETE in the cytosol_0. Glutathione: 5-HPETE oxidoreductase (EC 1.11.1.9), encoded by fig|557855.3.peg.1949 or fig|557855.3.peg.961.

Indole alkaloid biosynthesis
- S-Adenosyl-L-methionine + 16-Methoxy-2,3-dihydro-3-hydroxytabersonine <-> S-Adenosyl-homocysteine + H+ + Deacetoxyvindoline in the cytosol_0. S Adenosyl L methionine 16 methoxy 2 3 dihydro 3 hydroxytabersonine N methyltransferase (EC 2.1.1.99), encoded by fig|557855.3.peg.3247.

D-Arginine and D-ornithine metabolism
- Ornithine <-> D-Ornithine in the cytosol_0. ornithine racemase (EC 5.1.1.10, 5.1.1.12, 5.1.1.9), encoded by fig|557855.3.peg.1104.
- L-Arginine <-> D-Arginine in the cytosol_0. arginine racemase (EC 5.1.1.9), encoded by fig|557855.3.peg.1104.

superoxide radicals degradation
- 2 H+ + 2 O2- -> O2 + H2O2 in the cytosol_0. Superoxide:superoxide oxidoreductase (EC 1.15.1.1), encoded by fig|557855.3.peg.2281 or fig|557855.3.peg.2079.

superpathway of chorismate metabolism
- H2O + GTP -> Formate + H+ + 7,8-Dihydroneopterin 3'-triphosphate in the cytosol_0. GTP 7,8-8,9-dihydrolase (EC 3.5.4.16), encoded by fig|557855.3.peg.1958.
- Farnesylfarnesylgeraniol + 1-4-Dihydroxy-2-naphthoate -> 2-Demethylmenaquinol 8 + PPi + CO2 in the cytosol_0. 1,4-dihydroxy-2-naphthoate octaprenyltransferase (EC 2.5.1.74), encoded by unknown gene.

Butanoate metabolism
- ACTN <-> (S)-Acetoin in the cytosol_0. Acetoin racemase (EC 5.1.2.4), encoded by fig|557855.3.peg.3839.
- ATP + CoA + Acetoacetate -> PPi + AMP + H+ + Acetoacetyl-CoA in the cytosol_0. Acetoacetate:CoA ligase (AMP-forming) (EC 6.2.1.16), encoded by fig|557855.3.peg.3800 or ((fig|557855.3.peg.1014 or fig|557855.3.peg.3346 or fig|557855.3.peg.4215 or fig|557855.3.peg.4301 or fig|557855.3.peg.419 or fig|557855.3.peg.96 or fig|557855.3.peg.3789 or fig|557855.3.peg.5016 or fig|557855.3.peg.1642) and unknown gene).

rubber biosynthesis
- Isopentenyldiphosphate + Farnesyldiphosphate -> PPi + H+ + trans,trans,cis-Geranylgeranyl diphosphate in the cytosol_0. Farnesyl diphosphate Isopentenyl diphosphate farnesyl cistransferase (EC 2.5.1.-), encoded by fig|557855.3.peg.2898.

Lipid A-core biosynthesis (E. coli K-12)
- 3 H+ + ADP-L-glycero-D-manno-heptose + kdo2-lipid a -> heptosyl-kdo2-lipidA + ADP in the cytosol_0. heptosyltransferase I (LPS core synthesis) (EC 2.4.-.-), encoded by unknown gene.
- ADP-L-glycero-D-manno-heptose + heptosyl-kdo2-lipidA <-> ADP + heptosyl-heptosyl-kdo2-lipidA in the cytosol_0. heptosyltransferase II (LPS core synthesis) (EC 2.-.-.-), encoded by fig|557855.3.peg.1262 or fig|557855.3.peg.1266.

sophoraflavanone G biosynthesis
- DMAPP + Leachianone G <-> PPi + H+ + Sophoraflavanone G in the cytosol_0. dimethylallyl-diphosphate:leachianone-G 2''-dimethylallyltransferase (EC 2.5.1.71), encoded by fig|557855.3.peg.1639.

formaldehyde oxidation II (glutathione-dependent)
- NADP + S-(Hydroxymethyl)glutathione <-> NADPH + H+ + S-Formylglutathione in the cytosol_0. S-(hydroxymethyl)glutathione:NADP+ oxidoreductase (EC 1.1.1.284), encoded by fig|557855.3.peg.4765.

superpathway of phospholipid biosynthesis II (plants)
- CTP + N-Methylethanolamine phosphate <-> PPi + CDP-N-methylethanolamine in the cytosol_0. CTP:N-methylethanolamine-phosphate cytidylyltransferase (EC 2.7.7.57), encoded by fig|557855.3.peg.3378.

ATP biosynthesis
- ADP [cytosol_0] + Phosphate [cytosol_0] + 4 H+ [extracellular_0] <-> H2O [cytosol_0] + ATP [cytosol_0] + 3 H+ [cytosol_0]. F1 ATPase (EC 3.6.3.14, 7.1.2.2), encoded by unknown genes and fig|557855.3.peg.4243 and fig|557855.3.peg.2733 and fig|557855.3.peg.2734 and fig|557855.3.peg.2735 and unknown gene and fig|557855.3.peg.2732.

adenosylcobalamin biosynthesis II (aerobic)
- S-Adenosyl-L-methionine + UroporphyrinogenIII <-> S-Adenosyl-homocysteine + H+ + Precorrin 1 in the cytosol_0. S-adenosyl-L-methionine:uroporphyrinogen-III C-methyltransferase (EC 2.1.1.107), encoded by fig|557855.3.peg.198.
- S-Adenosyl-L-methionine + Precorrin 1 <-> S-Adenosyl-homocysteine + Precorrin 2 in the cytosol_0. S-adenosyl-L-methionine:precorrin-1 C-methyltransferase (EC 2.1.1.107), encoded by fig|557855.3.peg.198.

Penicillin and cephalosporin biosynthesis
- H2O + Penam <-> H+ + Penicilloic acid in the cytosol_0. Penicillin hydrolase (EC 3.5.2.6), encoded by fig|557855.3.peg.4085 or fig|557855.3.peg.4086 or fig|557855.3.peg.2365 or fig|557855.3.peg.2297 or fig|557855.3.peg.319.

superpathway of methylglyoxal degradation
- D-Lactate + Ubiquinone-8 -> Pyruvate + Ubiquinol-8 in the cytosol_0. D-lactate dehydrogenase (EC 1.1.-.-, 1.1.2.4, 1.1.5.-), encoded by fig|557855.3.peg.5076.

aerobic respiration I (cytochrome c)
- NADH + H+ + Ubiquinone-8 -> NAD + Ubiquinol-8 in the cytosol_0. dihydronicotinamide adenine dinucleotide coenzyme Q reductase (EC 1.6.5.2, 1.6.5.3, 1.6.5.9), encoded by fig|557855.3.peg.1126.
- Succinate + Ubiquinone-8 <-> Fumarate + Ubiquinol-8 in the cytosol_0. fumarate reductase complex ie FRD involved in anaerobic respiration repressed in aerobic respiration (EC 1.3.5.1, 1.3.99.1), encoded by fig|557855.3.peg.2118 or (unknown gene and fig|557855.3.peg.2106 and unknown gene and fig|557855.3.peg.2105 and unknown genes or (fig|557855.3.peg.2119 and fig|557855.3.peg.2118).

Toluene degradation
- NAD + (Hydroxymethylphenyl)succinyl-CoA <-> NADH + H+ + Benzoylsuccinyl-CoA in the cytosol_0. (3S)-3-Hydroxyacyl-CoA:NAD+ oxidoreductase (EC 1.1.1.35), encoded by fig|557855.3.peg.1104 or fig|557855.3.peg.3667 or fig|557855.3.peg.2746.

ophiobolin F biosynthesis
- Isopentenyldiphosphate + Geranylgeranyl diphosphate -> PPi + H+ + pendp in the cytosol_0. geranylgeranyl diphosphate isopentenyl diphosphate transtransferase (EC 2.5.1.81), encoded by fig|557855.3.peg.2034.

Sulfur metabolism
- 3-phosphoadenylylsulfate + trdrd -> Adenosine 3-5-bisphosphate + H+ + Sulfite + trdox in the cytosol_0. adenosine 3 5 bisphosphate sulfite oxidized thioredoxin oxidoreductase 3 phosphoadenosine 5 phosphosulfate forming (EC 1.8.4.8), encoded by unknown gene and fig|557855.3.peg.2422.
- O2 + FMNH2 + methanesulfonate -> H2O + FMN + Formaldehyde + H+ + Sulfite in the cytosol_0. FMNH2-dependent monooxygenase (methanesulfonate) (EC 1.14.14.34), encoded by fig|557855.3.peg.2002 or fig|557855.3.peg.1241.

Selenocompound metabolism
- H2O + ATP + Selenide <-> Phosphate + AMP + 2 H+ + Selenophosphate in the cytosol_0. ATP:selenide, water phosphotransferase (EC 2.7.9.3), encoded by fig|557855.3.peg.4481.

Metabolism of xenobiotics by cytochrome P450
- NADH + H+ + Chloral hydrate <-> H2O + NAD + Trichloroethanol in the cytosol_0. Trichloroethanol:NAD+ oxidoreductase (EC 1.1.1.1), encoded by fig|557855.3.peg.2088.

Glycosphingolipid biosynthesis - ganglio series
- CMP-N-acetylneuraminate + GM3 <-> CMP + H+ + GD3 in the cytosol_0. CMP N acetylneuraminate alpha N acetylneuraminyl 2 3 beta D galactoside alpha 2 8 N acetylneuraminyltransferase (EC 2.4.99.8), encoded by fig|557855.3.peg.486.

L-methionine salvage from L-homocysteine
- Homocysteine + S-Methyl-L-methionine <-> 2 L-Methionine + H+ in the cytosol_0. S methylmethionine homocysteine transmethylase (EC 2.1.1.10), encoded by fig|557855.3.peg.2965.

Zeatin biosynthesis
- ATP + DMAPP <-> PPi + H+ + Isopentenyl-ATP in the cytosol_0. 2-Isopentenyl-diphosphate:ATP delta2-isopentenyltransferase (EC 2.5.1.-, 2.5.1.112), encoded by fig|557855.3.peg.935.
- ADP + DMAPP <-> PPi + H+ + Isopentenyl-ADP in the cytosol_0. 2-Isopentenyl-diphosphate:ADP delta2-isopentenyltransferase (EC 2.5.1.-, 2.5.1.112), encoded by fig|557855.3.peg.935.

pyruvate to cytochrome bo oxidase electron transfer
- H2O + Pyruvate + Ubiquinone-8 -> CO2 + Acetate + Ubiquinol-8 in the cytosol_0. pyruvic cytochrome b1 dehydrogenase (EC 1.2.2.2, 1.2.5.1), encoded by fig|557855.3.peg.3136.

long-chain fatty acid activation
- ATP + CoA + ocdca -> PPi + AMP + H+ + strcoa in the cytosol_0. acyl coenzyme A ligase (EC 6.2.1.3), encoded by fig|557855.3.peg.1014 or fig|557855.3.peg.3346 or fig|557855.3.peg.4215 or fig|557855.3.peg.4301 or fig|557855.3.peg.419 or fig|557855.3.peg.96 or fig|557855.3.peg.3789 or fig|557855.3.peg.5016 or fig|557855.3.peg.1642.
- ATP + CoA + Myristic acid -> PPi + AMP + H+ + Myristoyl-CoA in the cytosol_0. acyl coenzyme A ligase (EC 6.2.1.3), encoded by fig|557855.3.peg.1014 or fig|557855.3.peg.3346 or fig|557855.3.peg.4215 or fig|557855.3.peg.4301 or fig|557855.3.peg.419 or fig|557855.3.peg.96 or fig|557855.3.peg.3789 or fig|557855.3.peg.5016 or fig|557855.3.peg.1642.

L-lysine biosynthesis V
- NADPH + H+ + N2-Acetyl-L-aminoadipyl-delta-phosphate -> NADP + Phosphate + N2-Acetyl-L-aminoadipate semialdehyde in the cytosol_0. rxn04658 (EC 1.2.1.-), encoded by fig|557855.3.peg.2741.

L-valine degradation I
- FADH2 + Methacrylyl-CoA -> FAD + H+ + Isobutyryl-CoA in the cytosol_0. isobutyryl CoA dehydrogenase (EC 1.3.8.-), encoded by fig|557855.3.peg.1441.

Sesquiterpenoid and triterpenoid biosynthesis
- Farnesyldiphosphate <-> PPi + H+ + alpha-Farnesene in the cytosol_0. 2E 6E farnesyl diphosphate lyase 3E 6E alpha farnesene forming (EC 4.2.3.46), encoded by fig|557855.3.peg.3350.

Glycerolipid metabolism
- NAD + Glycerol <-> NADH + H+ + D-Glyceraldehyde in the cytosol_0. Glycerol:NAD+ oxidoreductase (EC 1.1.1.-, 1.1.1.1, 1.1.1.21), encoded by fig|557855.3.peg.2088.
- H2O + NAD + D-Glyceraldehyde -> NADH + 2 H+ + Glycerate in the cytosol_0. D-Glyceraldehyde:NAD+ oxidoreductase (EC 1.2.1.3), encoded by fig|557855.3.peg.2299 or fig|557855.3.peg.2615 or fig|557855.3.peg.2750 or fig|557855.3.peg.3403.

superpathway of cytosolic glycolysis (plants), pyruvate dehydrogenase and TCA cycle
- NAD + CoA + 2-Oxoglutarate <-> NADH + CO2 + Succinyl-CoA in the cytosol_0. 2 Oxoglutarate dehydrogenase complex (EC 1.2.1.M9, 1.2.4.2, 1.8.1.4), encoded by (fig|557855.3.peg.1846 or fig|557855.3.peg.4267 or fig|557855.3.peg.1350) or fig|557855.3.peg.737 or fig|557855.3.peg.736.

trehalose biosynthesis I
- UDP-glucose + D-glucose-6-phosphate <-> UDP + Trehalose 6-phosphate in the cytosol_0. UDPglucose:D-glucose-6-phosphate 1-alpha-D-glucosyltransferase (EC 2.4.1.15), encoded by fig|557855.3.peg.1626.

arsenic detoxification (mammals)
- Arsenite [cytosol_0] <-> Arsenite [extracellular_0]. arsenite transporter via uniport, encoded by fig|557855.3.peg.5073.

Polyketide sugar unit biosynthesis
- dTDP-4-amino-4,6-dideoxy-D-glucose <-> NH3 + dTDP-3-oxo-4,6-dideoxy-D-glucose in the cytosol_0. dTDP-4-amino-4,6-dideoxy-D-glucose ammonia-lyase(dTDP-3-oxo-4,6-dideoxy-D-glucose-forming) (EC 4.3.1.-), encoded by fig|557855.3.peg.2396.

L-cysteine degradation III
- HCN + Mercaptopyruvate <-> Pyruvate + H+ + Thiocyanate in the cytosol_0. 3-mercaptopyruvate:cyanide sulfurtransferase (EC 2.8.1.2), encoded by fig|557855.3.peg.2383.

pentose phosphate pathway (oxidative branch) I
- NADP + D-glucose-6-phosphate <-> NADPH + H+ + 6-phospho-D-glucono-1-5-lactone in the cytosol_0. D glucose 6 phosphate NADP 1 oxidoreductase (EC 1.1.1.363, 1.1.1.49), encoded by fig|557855.3.peg.2024.

Monoterpenoid biosynthesis
- H2O + Geranyldiphosphate <-> PPi + H+ + Linalool in the cytosol_0. geranyl-diphosphate diphosphate-lyase [(3R)-linalool-forming] (EC 4.2.3.26), encoded by fig|557855.3.peg.73.

beta-alanine biosynthesis II
- ATP + CoA + Propionate <-> PPi + AMP + H+ + Propionyl-CoA in the cytosol_0. Propanoate:CoA ligase (AMP-forming) (EC 6.2.1.1, 6.2.1.17), encoded by fig|557855.3.peg.3741.